Organism: Segnochrobactrum spirostomi. Proteins placed by automatic annotation (unreviewed entries).

Sub-pathway: 3-deoxy-D-manno-octulosonate from D-ribulose 5-phosphate
Step 2 of 3: 3-deoxy-8-phosphooctulonate synthase (EC 2.5.1.55). Genes: kdsA (F0357_01495, A0A6A7XZ27)
  D-arabinose 5-phosphate + phosphoenolpyruvate + H2O = 3-deoxy-alpha-D-manno-2-octulosonate-8-phosphate + phosphate [RHEA:14053]

Pathway: 3-deoxy-D-manno-octulosonate biosynthesis (carbohydrate biosynthesis) in Segnochrobactrum spirostomi.
